A KEGG organism pathway
Organism: Novosphingobium pentaromativorans (Prokaryotes > Bacteria > Alphaproteobacteria > Novosphingobium)
The steps and any description are KEGG's general ones. This genome's genes are matched to them by orthology.

Reaction sequence 1:
(1) 5-Phospho-alpha-D-ribose 1-diphosphate <=> 1-(5-Phospho-D-ribosyl)-ATP. 1-(5-Phospho-D-ribosyl)-ATP + Diphosphate <=> ATP + 5-Phospho-alpha-D-ribose 1-diphosphate (R01071, EC 2.4.2.17). Catalysed by ATP phosphoribosyltransferase: hisG (JI59_02330); ATP phosphoribosyltransferase regulatory subunit: JI59_17060.
(2) 1-(5-Phospho-D-ribosyl)-ATP => Phosphoribosyl-AMP. 1-(5-Phospho-D-ribosyl)-ATP + H2O <=> Phosphoribosyl-AMP + Diphosphate (R04035, EC 3.6.1.31). Catalysed by phosphoribosyl-ATP pyrophosphohydrolase: JI59_14975.
(3) Phosphoribosyl-AMP => 5-(5-Phospho-D-ribosylaminoformimino)-1-(5-phosphoribosyl)-imidazole-4-carboxamide. Phosphoribosyl-AMP + H2O <=> 5-(5-Phospho-D-ribosylaminoformimino)-1-(5-phosphoribosyl)-imidazole-4-carboxamide (R04037, EC 3.5.4.19). Catalysed by phosphoribosyl-AMP cyclohydrolase: JI59_03880.
(4) 5-(5-Phospho-D-ribosylaminoformimino)-1-(5-phosphoribosyl)-imidazole-4-carboxamide <=> N-(5'-Phospho-D-1'-ribulosylformimino)-5-amino-1-(5''-phospho-D-ribosyl)-4-imidazolecarboxamide (R04640, EC 5.3.1.16). Catalysed by phosphoribosylformimino-5-aminoimidazole carboxamide ribotide isomerase: JI59_14960.
(5) N-(5'-Phospho-D-1'-ribulosylformimino)-5-amino-1-(5''-phospho-D-ribosyl)-4-imidazolecarboxamide => D-erythro-1-(Imidazol-4-yl)glycerol 3-phosphate. N-(5'-Phospho-D-1'-ribulosylformimino)-5-amino-1-(5''-phospho-D-ribosyl)-4-imidazolecarboxamide + L-Glutamine <=> D-erythro-1-(Imidazol-4-yl)glycerol 3-phosphate + 1-(5'-Phosphoribosyl)-5-amino-4-imidazolecarboxamide + L-Glutamate (R04558, EC 4.3.2.10). Catalysed by imidazole glycerol-phosphate synthase subunit HisF: JI59_14965; imidazole glycerol-phosphate synthase subunit HisH: JI59_14955.
(6) D-erythro-1-(Imidazol-4-yl)glycerol 3-phosphate => 3-(Imidazol-4-yl)-2-oxopropyl phosphate. D-erythro-1-(Imidazol-4-yl)glycerol 3-phosphate <=> 3-(Imidazol-4-yl)-2-oxopropyl phosphate + H2O (R03457, EC 4.2.1.19). Catalysed by imidazoleglycerol-phosphate dehydratase: JI59_14945.
(7) 3-(Imidazol-4-yl)-2-oxopropyl phosphate <=> L-Histidinol phosphate. L-Histidinol phosphate + 2-Oxoglutarate <=> 3-(Imidazol-4-yl)-2-oxopropyl phosphate + L-Glutamate (R03243, EC 2.6.1.9). Catalysed by histidinol-phosphate aminotransferase: JI59_08925.
(8) L-Histidinol phosphate => L-Histidinol. L-Histidinol phosphate + H2O <=> L-Histidinol + Orthophosphate (R03013, EC 3.1.3.15). Catalysed by histidinol-phosphatase: JI59_10445.
(9) L-Histidinol => L-Histidinal. L-Histidinol + NAD+ <=> L-Histidinal + NADH + H+ (R03012, EC 1.1.1.23). Catalysed by histidinol dehydrogenase: JI59_02325.
(10) L-Histidinal => L-Histidine. L-Histidinal + H2O + NAD+ <=> L-Histidine + NADH + H+ (R01163, EC 1.1.1.23). Catalysed by histidinol dehydrogenase: JI59_02325.

Reaction sequence 2 (genes listed for only part of it):
(1) L-Histidine => Urocanate. L-Histidine <=> Urocanate + Ammonia (R01168, EC 4.3.1.3). Catalysed by histidine ammonia-lyase: JI59_15690.
(2) Urocanate => 4-Imidazolone-5-propanoate. Reaction R02914. No gene is listed for this step.
(3) 4-Imidazolone-5-propanoate => N-Formimino-L-glutamate. 4-Imidazolone-5-propanoate + H2O <=> N-Formimino-L-glutamate (R02288, EC 3.5.2.7). Catalysed by imidazolonepropionase: JI59_15695.
(4) N-Formimino-L-glutamate => N-Formyl-L-glutamate. N-Formimino-L-glutamate + H2O <=> N-Formyl-L-glutamate + Ammonia (R02286, EC 3.5.3.13). Catalysed by formimidoylglutamate deiminase: JI59_15700.
(5) N-Formyl-L-glutamate => L-Glutamate. N-Formyl-L-glutamate + H2O <=> Formate + L-Glutamate (R00525, EC 3.5.1.68). Catalysed by N-formylglutamate deformylase: JI59_15685.

Further reactions:
L-Histidine => Hercynine. L-Histidine + 3 S-Adenosyl-L-methionine + H+ <=> Hercynine + 3 S-Adenosyl-L-homocysteine (R01169, EC 2.1.1.44). Catalysed by L-histidine Nalpha-methyltransferase: JI59_16965.
Imidazole-4-acetaldehyde => Imidazole-4-acetate. Imidazole-4-acetaldehyde + NAD+ + H2O <=> Imidazole-4-acetate + NADH + H+ (R04065, EC 1.2.1.3). Catalysed by aldehyde dehydrogenase (NAD+): JI59_22690, JI59_17555, JI59_20350, JI59_21495, JI59_08400, JI59_09685.

The pathway described above: Histidine metabolism - Novosphingobium pentaromativorans
KEGG pathway npn00340
Class: Metabolism > Amino acid metabolism

Modules complete in this genome:
Histidine biosynthesis, PRPP => histidine (M00026)
